Organism: Bifidobacterium eulemuris. Proteins placed by automatic annotation (unreviewed entries).

Other members. Genes: BE0216_04275 (A0A261G9R4), BE0216_00875 (A0A261GD19)

Pathway: 1-deoxy-D-xylulose 5-phosphate biosynthesis (metabolic intermediate biosynthesis) in Bifidobacterium eulemuris.
